# Bacterial secretion system - Gilvimarinus sp. DA14
KEGG pathway gil03070
Organism: Gilvimarinus sp. DA14 (Prokaryotes > Bacteria > other Gammaproteobacteria > Gilvimarinus)
Derived from the reference map by orthology, which does not show that the pathway is active here.
Only part of this genome's gene assignments is listed here.
Class: Environmental Information Processing > Membrane transport

Gram-negative bacteria secrete a wide range of proteins whose functions include biogenesis of organelles, such as pilli and flagella, nutrient acquisition, virulence, and efflux of drugs and other toxins. Six distinct secretion systems have been shown to mediate protein export through the inner and outer membranes of Gram-negative bacteria. These pathways are highly conserved throughout the Gram-negative bacterial species. In Gram-positive bacteria, secreted proteins are commonly translocated across the single membrane by the Sec pathway or the two-arginine (Tat) pathway.

## Genes
- gspC (NHM04_10445): general secretion pathway protein C [K02452]
- gspD (NHM04_10450): general secretion pathway protein D [K02453]
- gspD (NHM04_15405): general secretion pathway protein D [K02453]
- gspG (NHM04_10465): general secretion pathway protein G [K02456]
- gspG (NHM04_15365): general secretion pathway protein G [K02456]
- secA (NHM04_14415): preprotein translocase subunit SecA [K03070; EC 7.4.2.8]
- secB (NHM04_09370): protein-export chaperone SecB [K03071]
- secD (NHM04_03500): preprotein translocase subunit SecD [K03072]
- secE (NHM04_13225): preprotein translocase subunit SecE [K03073]
- secF (NHM04_03495): preprotein translocase subunit SecF [K03074]
- secG (NHM04_14765): preprotein translocase subunit SecG [K03075]
- secY (NHM04_13655): preprotein translocase subunit SecY [K03076]
- ffh (NHM04_01840): signal recognition particle protein [K03106; EC 3.6.5.4]
- ftsY (NHM04_09080): signal recognition particle-docking protein FtsY [K03110]
- tatA (NHM04_13810): sec-independent protein translocase protein TatA [K03116]
- tatB (NHM04_13805): sec-independent protein translocase protein TatB [K03117]
- tatC (NHM04_13800): sec-independent protein translocase protein TatC [K03118]
- yajC (NHM04_01700): preprotein translocase subunit YajC [K03210]
- yidC (NHM04_11300): membrane protein insertase YidC [K03217]
- NHM04_08340: TolC family outer membrane protein [K12340]
